Nucleotides and nucleic acids in Acidihalobacter ferrooxidans V8
Subsystem of EMBL GEMs Acidihalobacter ferrooxidans V8, a genome-scale metabolic model of Acidihalobacter ferrooxidans V8. It holds 3 reactions and 1 gene.
The model file names no subsystems; reactions are grouped by the subsystem or pathway that their identifiers have in BiGG, VMH, KEGG or MetaCyc, so a group may be only a fragment of its pathway.

1. Deoxycytidine kinase (ADADir), EC 2.7.1.145, 2.7.1.213, 2.7.1.74
   ATP + Deoxycytidine => ADP + DCMP + H+  (cytosol)

2. Deoxyinosine kinase (DINSK)
   ATP + Deoxyinosine => ADP + DIMP  (cytosol)
   Genes: WP_076835608.1

3. Uricase (URIC), EC 1.7.3.3
   2 H2O + O2 + Urate => Allantoin + CO2 + Hydrogen peroxide  (cytosol)